Upstream protein: THEM4
Organism: Homo sapiens
Modification: phosphorylation
Evidence: text mining, prediction, high-throughput screens or automatic expansion of pathway diagrams; not curated as such by hand; the effect may be indirect
Protein name: Acyl-coenzyme A thioesterase THEM4

Proteins and sites reported downstream:
- GSK3B: Ser9 [REACH; PMID 25142024]